Organism: Skermania piniformis DSM 43998, genome GCF_019285775.1 (Actinomycetota); 3 of 6 orthologous groups of one pathway present.

- PckG, Phosphoenolpyruvate carboxykinase, GTP-dependent (COG1274; EC 4.1.1.32): KV203_RS18560 (WP_066469259.1, 610 aa)
  oxaloacetate + GTP = phosphoenolpyruvate + GDP + CO2
- Fbp, Fructose-1,6-bisphosphatase (COG0158; EC 3.1.3.11): KV203_RS09985 (WP_066470154.1, 353 aa)
  beta-D-fructose 1,6-bisphosphate + H2O = beta-D-fructose 6-phosphate + phosphate
- SuhB, Archaeal fructose-1,6-bisphosphatase (COG0483; EC 3.1.3.11): KV203_RS07355 (WP_066471813.1, 271 aa), KV203_RS07665 (WP_246600935.1, 295 aa), KV203_RS12985 (WP_083529835.1, 289 aa)
  beta-D-fructose 1,6-bisphosphate + H2O = beta-D-fructose 6-phosphate + phosphate
Not found in this genome: PpsA (COG0574), PckA (COG1866), FbpC (COG3855)

Pathway or system: Gluconeogenesis.
